Organism: Zoysia japonica ssp. nagirizaki
Source: MapMan bin assignment (PLAZA 5.0)

Photosystem II (124):
Zjn_sc00063.1.g00090.1.am.mkhc, Zjn_sc00045.1.g04920.1.am.mkhc, Zjn_sc00008.1.g00370.1.sm.mkhc, Zjn_sc00100.1.g00200.1.am.mk, Zjn_sc00093.1.g00940.1.sm.mk, Zjn_sc00036.1.g03030.1.sm.mk, Zjn_sc00031.1.g04060.1.sm.mkhc, Zjn_sc00006.1.g01670.1.sm.mkhc, Zjn_sc00058.1.g01050.1.sm.mk, Zjn_sc00004.1.g10580.1.sm.mk, Zjn_sc00018.1.g03130.1.sm.mkhc, Zjn_sc00008.1.g01200.1.am.mk, Zjn_sc00008.1.g11270.1.sm.mkhc, Zjn_sc00102.1.g01140.1.am.mkhc, Zjn_sc00030.1.g02620.1.sm.mk, Zjn_sc00001.1.g06970.1.sm.mkhc, Zjn_sc00071.1.g00930.1.sm.mk, Zjn_sc00019.1.g00820.1.am.mk, Zjn_sc00039.1.g01080.1.am.mk, Zjn_sc00024.1.g02490.1.sm.mkhc, Zjn_sc00028.1.g00900.1.sm.mk, Zjn_sc00011.1.g01990.1.sm.mkhc, Zjn_sc00001.1.g06980.1.sm.mk, Zjn_sc00112.1.g00640.1.sm.mkhc, Zjn_sc00012.1.g09640.1.am.mk,
Zjn_sc00084.1.g00480.1.am.mk, Zjn_sc00002.1.g05790.1.am.mk, Zjn_sc00027.1.g01530.1.sm.mk, Zjn_sc00027.1.g05250.1.sm.mk, Zjn_sc00131.1.g00660.1.sm.mk, Zjn_sc00039.1.g05320.1.am.mk, Zjn_sc00017.1.g01220.1.sm.mkhc, Zjn_sc00001.1.g01175.1.br, Zjn_sc00021.1.g02210.1.sm.mkhc, Zjn_sc00006.1.g04980.1.sm.mkhc, Zjn_sc00009.1.g10340.1.sm.mk, Zjn_sc00071.1.g00890.1.sm.mk, Zjn_sc00016.1.g05570.1.sm.mkhc, Zjn_sc00155.1.g00680.1.sm.mk, Zjn_sc00002.1.g01740.1.am.mk, Zjn_sc00008.1.g12050.1.sm.mkhc, Zjn_sc00148.1.g00140.1.sm.mkhc, Zjn_sc00003.1.g04340.1.am.mk, Zjn_sc00051.1.g02460.1.am.mk, Zjn_sc00007.1.g11160.1.sm.mkhc, Zjn_sc00037.1.g05570.1.sm.mk, Zjn_sc00025.1.g01100.1.sm.mk, Zjn_sc00037.1.g00930.1.am.mk, Zjn_sc00034.1.g05740.1.sm.mkhc, Zjn_sc00068.1.g00660.1.sm.mkhc,
Zjn_sc00018.1.g03530.1.sm.mkhc, Zjn_sc00068.1.g03490.1.sm.mkhc, Zjn_sc00109.1.g00640.1.am.mk, Zjn_sc00017.1.g03110.1.sm.mk, Zjn_sc00031.1.g04020.1.sm.mkhc, Zjn_sc00143.1.g00560.1.sm.mk, Zjn_sc00011.1.g05000.1.sm.mkhc, Zjn_sc00004.1.g11280.1.am.mk, Zjn_sc00068.1.g02540.1.sm.mk, Zjn_sc00020.1.g00930.1.sm.mk, Zjn_sc00030.1.g02690.1.am.mk, Zjn_sc00038.1.g02810.1.am.mk, Zjn_sc00068.1.g03750.1.am.mkhc, Zjn_sc00078.1.g02950.1.sm.mkhc, Zjn_sc00003.1.g01295.1.br, Zjn_sc00037.1.g01370.1.sm.mkhc, Zjn_sc00014.1.g00860.1.sm.mkhc, Zjn_sc00034.1.g01620.1.am.mkhc, Zjn_sc00009.1.g01400.1.sm.mk, Zjn_sc00013.1.g00930.1.sm.mkhc, Zjn_sc00030.1.g02630.1.sm.mk, Zjn_sc00037.1.g02370.1.sm.mkhc, Zjn_sc00044.1.g04510.1.sm.mk, Zjn_sc00001.1.g07670.1.sm.mkhc, Zjn_sc00003.1.g11370.1.am.mk,
Zjn_sc00008.1.g02960.1.sm.mkhc, Zjn_sc00036.1.g03330.1.am.mk, Zjn_sc00058.1.g01370.1.sm.mkhc, Zjn_sc00165.1.g00260.1.am.mk, Zjn_sc00049.1.g04500.1.sm.mk, Zjn_sc00030.1.g02680.1.am.mk, Zjn_sc00037.1.g05540.1.am.mkhc, Zjn_sc00035.1.g01020.1.sm.mkhc, Zjn_sc00051.1.g01160.1.am.mk, Zjn_sc00119.1.g00590.1.sm.mkhc, Zjn_sc00030.1.g02650.1.am.mk, Zjn_sc00019.1.g00800.1.sm.mkhc, Zjn_sc00001.1.g10690.1.sm.mkhc, Zjn_sc00015.1.g07650.1.am.mkhc, Zjn_sc00017.1.g02140.1.am.mk, Zjn_sc00036.1.g03610.1.sm.mk, Zjn_sc00039.1.g00820.1.sm.mkhc, Zjn_sc00060.1.g01540.1.sm.mkhc, Zjn_sc00009.1.g05190.1.sm.mkhc, Zjn_sc00001.1.g06810.1.sm.mkhc, Zjn_sc00051.1.g01430.1.sm.mkhc, Zjn_sc00007.1.g05840.1.am.mk, Zjn_sc00142.1.g00460.1.sm.mkhc, Zjn_sc00051.1.g01170.1.am.mk, Zjn_sc00095.1.g00550.1.am.mk,
Zjn_sc00012.1.g07400.1.sm.mkhc, Zjn_sc00090.1.g00470.1.sm.mkhc, Zjn_sc02833.1.g00010.1.sm.mk, Zjn_sc00022.1.g07660.1.am.mk, Zjn_sc00165.1.g00270.1.am.mk, Zjn_sc00002.1.g03780.1.am.mkhc, Zjn_sc00097.1.g00250.1.am.mk, Zjn_sc00041.1.g00250.1.am.mk, Zjn_sc00040.1.g01390.1.am.mk, Zjn_sc00003.1.g13430.1.sm.mkhc, Zjn_sc00021.1.g00710.1.sm.mkhc, Zjn_sc00030.1.g02670.1.am.mk, Zjn_sc00102.1.g01350.1.am.mk, Zjn_sc00012.1.g08540.1.am.mkhc, Zjn_sc02935.1.g00010.1.am.mk, Zjn_sc00056.1.g03170.1.am.mkhc, Zjn_sc00096.1.g01500.1.sm.mk, Zjn_sc00060.1.g02500.1.sm.mk, Zjn_sc00009.1.g11190.1.sm.mkhc, Zjn_sc00053.1.g00590.1.am.mk, Zjn_sc00012.1.g09650.1.sm.mk, Zjn_sc00007.1.g04010.1.am.mkhc, Zjn_sc00109.1.g00570.1.am.mkhc, Zjn_sc00004.1.g14250.1.sm.mk

Cytochrome b6/f complex (15):
Zjn_sc00013.1.g05440.1.sm.mk, Zjn_sc00097.1.g01910.1.sm.mkhc, Zjn_sc00040.1.g02720.1.sm.mkhc, Zjn_sc00013.1.g05530.1.sm.mkhc, Zjn_sc00138.1.g00080.1.am.mk, Zjn_sc00087.1.g01050.1.sm.mkhc, Zjn_sc00023.1.g04880.1.am.mk, Zjn_sc00103.1.g00640.1.am.mk, Zjn_sc00047.1.g01710.1.am.mk, Zjn_sc00014.1.g05630.1.am.mkhc, Zjn_sc00013.1.g05400.1.sm.mk, Zjn_sc00009.1.g09210.1.sm.mk, Zjn_sc00009.1.g00500.1.am.mk, Zjn_sc00014.1.g05540.1.am.mk, Zjn_sc00068.1.g01670.1.am.mk

Cytb6/f to PS-I electron carriers (3):
Zjn_sc00008.1.g10720.1.sm.mk Zjn_sc00141.1.g01140.1.sm.mk Zjn_sc00184.1.g00360.1.am.mk

Photosystem I (31):
Zjn_sc00001.1.g11730.1.am.mk, Zjn_sc00018.1.g02290.1.am.mk, Zjn_sc00014.1.g07840.1.am.mk, Zjn_sc00027.1.g04020.1.am.mk, Zjn_sc00014.1.g06230.1.sm.mk, Zjn_sc00012.1.g01780.1.am.mk, Zjn_sc00058.1.g03270.1.am.mk, Zjn_sc00027.1.g01920.1.am.mk, Zjn_sc00106.1.g01620.1.am.mkhc, Zjn_sc00001.1.g11760.1.sm.mkhc, Zjn_sc00009.1.g09510.1.sm.mkhc, Zjn_sc00028.1.g00870.1.sm.mkhc, Zjn_sc00008.1.g05540.1.am.mk, Zjn_sc00196.1.g00070.1.sm.mkhc, Zjn_sc00038.1.g02290.1.sm.mkhc, Zjn_sc00051.1.g02310.1.sm.mk, Zjn_sc00011.1.g01920.1.sm.mkhc, Zjn_sc00018.1.g04620.1.sm.mkhc, Zjn_sc00097.1.g00210.1.sm.mkhc, Zjn_sc00001.1.g05940.1.sm.mkhc, Zjn_sc00029.1.g04370.1.sm.mkhc, Zjn_sc00040.1.g02480.1.sm.mkhc, Zjn_sc00004.1.g01410.1.sm.mk, Zjn_sc00091.1.g01470.1.am.mk, Zjn_sc00015.1.g01630.1.sm.mkhc,
Zjn_sc00069.1.g01820.1.am.mk, Zjn_sc00008.1.g10020.1.sm.mkhc, Zjn_sc00013.1.g05980.1.sm.mkhc, Zjn_sc03870.1.g00010.1.am.mk, Zjn_sc00013.1.g07750.1.am.mk, Zjn_sc00015.1.g03000.1.sm.mkhc

Linear electron flow (15):
Zjn_sc00071.1.g00250.1.sm.mk, Zjn_sc00162.1.g00030.1.am.mkhc, Zjn_sc00150.1.g00600.1.am.mk, Zjn_sc00006.1.g03930.1.am.mk, Zjn_sc00005.1.g08390.1.sm.mkhc, Zjn_sc01199.1.g00020.1.am.mk, Zjn_sc00150.1.g00590.1.am.mk, Zjn_sc00012.1.g05530.1.sm.mk, Zjn_sc00043.1.g01260.1.am.mkhc, Zjn_sc00184.1.g00030.1.am.mkhc, Zjn_sc00002.1.g13890.1.am.mk, Zjn_sc01199.1.g00010.1.am.mk, Zjn_sc00152.1.g00120.1.sm.mkhc, Zjn_sc00014.1.g09410.1.am.mkhc, Zjn_sc00013.1.g09490.1.sm.mkhc

Cyclic electron flow (3):
Zjn_sc00014.1.g10460.1.sm.mkhc, Zjn_sc00015.1.g08410.1.sm.mkhc, Zjn_sc00078.1.g03600.1.sm.mkhc

Chlororespiration (37):
Zjn_sc00001.1.g04050.1.sm.mkhc, Zjn_sc00002.1.g03350.1.am.mk, Zjn_sc00002.1.g13950.1.am.mk, Zjn_sc00002.1.g16820.1.sm.mk, Zjn_sc00003.1.g11850.1.sm.mk, Zjn_sc00004.1.g04820.1.sm.mk, Zjn_sc00004.1.g05720.1.am.mk, Zjn_sc00004.1.g11040.1.am.mk, Zjn_sc00007.1.g04970.1.am.mk, Zjn_sc00009.1.g01790.1.sm.mkhc, Zjn_sc00009.1.g10990.1.am.mk, Zjn_sc00014.1.g04120.1.sm.mkhc, Zjn_sc00018.1.g06980.1.sm.mkhc, Zjn_sc00020.1.g00170.1.am.mk, Zjn_sc00022.1.g01070.1.sm.mk, Zjn_sc00022.1.g01510.1.sm.mkhc, Zjn_sc00034.1.g00660.1.sm.mkhc, Zjn_sc00034.1.g02290.1.am.mkhc, Zjn_sc00034.1.g05040.1.am.mk, Zjn_sc00038.1.g00160.1.am.mkhc, Zjn_sc00044.1.g01450.1.sm.mk, Zjn_sc00045.1.g03260.1.sm.mk, Zjn_sc00050.1.g03160.1.sm.mkhc, Zjn_sc00056.1.g03590.1.sm.mkhc, Zjn_sc00058.1.g01810.1.cf.mkhc,
Zjn_sc00063.1.g01220.1.am.mkhc, Zjn_sc00064.1.g01500.1.sm.mk, Zjn_sc00071.1.g03070.1.am.mk, Zjn_sc00076.1.g00030.1.am.mk, Zjn_sc00104.1.g00190.1.am.mk, Zjn_sc00109.1.g00050.1.am.mk, Zjn_sc00121.1.g00550.1.sm.mkhc, Zjn_sc00147.1.g00050.1.am.mk, Zjn_sc00162.1.g00250.1.am.mk, Zjn_sc00207.1.g00150.1.am.mk, Zjn_sc00535.1.g00020.1.sm.mk, Zjn_sc00535.1.g00030.1.sm.mkhc

ATP synthase complex (7):
Zjn_sc00001.1.g08720.1.am.mk, Zjn_sc00002.1.g06090.1.am.mk, Zjn_sc00003.1.g04600.1.am.mkhc, Zjn_sc00007.1.g04620.1.am.mk, Zjn_sc00014.1.g04910.1.sm.mkhc, Zjn_sc00022.1.g01130.1.sm.mk, Zjn_sc00050.1.g01240.1.sm.mk

MapMan bin: Photosynthesis > photophosphorylation
Identifier: 1.1
Parent bin: Photosynthesis
Child terms with annotated genes: Photosynthesis > photophosphorylation > photosystem II (124); Photosynthesis > photophosphorylation > cytochrome b6/f complex (15); Photosynthesis > photophosphorylation > Cytb6/f to PS-I electron carriers (3); Photosynthesis > photophosphorylation > photosystem I (31); Photosynthesis > photophosphorylation > linear electron flow (15); Photosynthesis > photophosphorylation > cyclic electron flow (3); Photosynthesis > photophosphorylation > chlororespiration (37); Photosynthesis > photophosphorylation > ATP synthase complex (7)
